LPS core biosynthesis in Prevotella nigrescens CC14M

Class: Bacterial outer membrane biogenesis. Proteins placed by automatic annotation (unreviewed entries).

Member: lipid IVA 3-deoxy-D-manno-octulosonic acid transferase (EC 2.4.99.12). Genes: HMPREF1173_01250 (V8CN10)
  lipid IVA (E. coli) + CMP-3-deoxy-beta-D-manno-octulosonate = alpha-Kdo-(2->6)-lipid IVA (E. coli) + CMP + H(+) [RHEA:28066]
